Organism: Heterostelium album PN500. Proteins placed by automatic annotation (unreviewed entries).

Sub-pathway: S-adenosylmethioninamine from S-adenosyl-L-methionine
Step 1 of 1: adenosylmethionine decarboxylase (EC 4.1.1.50). Genes: amd1 (PPL_00914, D3AYZ5)
  S-adenosyl-L-methionine + H(+) = S-adenosyl 3-(methylsulfanyl)propylamine + CO2 [RHEA:15981]

Pathway: S-adenosylmethioninamine biosynthesis (amine and polyamine biosynthesis) in Heterostelium album PN500.
